Organism: Carica papaya
Source: MapMan bin assignment (PLAZA 5.0)

Component RPA1 (3):
Cpa.g.sc137.10, Cpa.g.sc28.78, Cpa.g.sc1086.1

Component RPA2 (2):
Cpa.g.c43525, Cpa.g.sc1312.2

Component RPA3 (1):
Cpa.g.sc5.8

MapMan bin: Cell cycle organisation > DNA replication > elongation > single-stranded-DNA binding RPA complex
Identifier: 13.2.3.5
Parent bin: Cell cycle organisation > DNA replication > elongation
Child terms with annotated genes: Cell cycle organisation > DNA replication > elongation > single-stranded-DNA binding RPA complex > component RPA1 (3); Cell cycle organisation > DNA replication > elongation > single-stranded-DNA binding RPA complex > component RPA2 (2); Cell cycle organisation > DNA replication > elongation > single-stranded-DNA binding RPA complex > component RPA3 (1)
